Organism: Paraburkholderia tuberum. Proteins placed by automatic annotation (unreviewed entries).

Sub-pathway: GMP from XMP (L-Gln route)
Step 1 of 1: GMP synthase (glutamine-hydrolyzing) (EC 6.3.5.2). Genes: guaA (SAMN05445850_0048, A0A1H0ZH56)
  XMP + L-glutamine + ATP + H2O = GMP + L-glutamate + AMP + diphosphate + 2 H(+) [RHEA:11680]

Pathway: GMP biosynthesis (purine metabolism) in Paraburkholderia tuberum.
